Organism: Spirosoma agri. Proteins placed by automatic annotation (unreviewed entries).

Sub-pathway: 1-deoxy-D-xylulose 5-phosphate from D-glyceraldehyde 3-phosphate and pyruvate
Step 1 of 1: 1-deoxy-D-xylulose-5-phosphate synthase (EC 2.2.1.7). Genes: dxs (GK091_01450, A0A6M0IBK0)
  D-glyceraldehyde 3-phosphate + pyruvate + H(+) = 1-deoxy-D-xylulose 5-phosphate + CO2 [RHEA:12605]

Pathway: 1-deoxy-D-xylulose 5-phosphate biosynthesis (metabolic intermediate biosynthesis) in Spirosoma agri.
